Organism: Avicennia marina
Source: MapMan bin assignment (PLAZA 5.0)

Genes assigned to this bin (2):
- MSTRG.7998
- MSTRG.17815

MapMan bin: RNA biosynthesis > transcriptional regulation > transcription factor (DPB3)
Identifier: 15.5.48
Parent bin: RNA biosynthesis > transcriptional regulation
